L-leucine biosynthesis in Flagellimonas sediminis

Class: Amino-acid biosynthesis. Proteins placed by automatic annotation (unreviewed entries).

Sub-pathway: L-leucine from 3-methyl-2-oxobutanoate
Step 2 of 4: 3-isopropylmalate dehydratase (EC 4.2.1.33). Genes: leuC (GTK07_06700, A0A6I5KQ37), leuD (GTK07_06705, A0A6I5KSR7)
  (2R,3S)-3-isopropylmalate = (2S)-2-isopropylmalate [RHEA:32287]
Step 3 of 4: 3-isopropylmalate dehydrogenase (EC 1.1.1.85). Genes: leuB (GTK07_06715, A0A6I5KR63), leuB (GTK07_12205, A0A6I5L0J5)
  (2R,3S)-3-isopropylmalate + NAD(+) = 4-methyl-2-oxopentanoate + CO2 + NADH [RHEA:32271]
Step 4 of 4: branched-chain-amino-acid transaminase (EC 2.6.1.42). Genes: GTK07_13510 (A0A6I5KTT8)
  L-isoleucine + 2-oxoglutarate = (S)-3-methyl-2-oxopentanoate + L-glutamate [RHEA:24801]
  L-leucine + 2-oxoglutarate = 4-methyl-2-oxopentanoate + L-glutamate [RHEA:18321]
  L-valine + 2-oxoglutarate = 3-methyl-2-oxobutanoate + L-glutamate [RHEA:24813]
